Lipoprotein biosynthesis (diacylglyceryl transfer) in Streptomyces triticiradicis

Class: Protein modification. Proteins placed by automatic annotation (unreviewed entries).

Member: phosphatidylglycerol--prolipoprotein diacylglyceryl transferase (EC 2.5.1.145). Genes: lgt (F8144_14815, A0A7J5DHI5)
  L-cysteinyl-[prolipoprotein] + a 1,2-diacyl-sn-glycero-3-phospho-(1'-sn-glycerol) = an S-1,2-diacyl-sn-glyceryl-L-cysteinyl-[prolipoprotein] + sn-glycerol 1-phosphate + H(+) [RHEA:56712]
